Paenarthrobacter nitroguajacolicus PN_LDT1_220815
=================================================

Carbohydrate-active enzymes of this genome, by CAZy family (locus or protein name [GenBank protein]).
Taxonomy ID: 211146
Lineage: cellular organisms; Bacteria; Bacillati; Actinomycetota; Actinomycetes; Micrococcales; Micrococcaceae; Paenarthrobacter
Glycoside Hydrolases (GH) in 67 proteins; GlycosylTransferases (GT) in 45 proteins; Polysaccharide Lyases (PL) in 4 proteins; Carbohydrate Esterases (CE) in 6 proteins; Carbohydrate-Binding Modules (CBM) in 15 proteins

GH1 (3): ACUUMA_14715 [YAK87687.1]; ACUUMA_00490 [YAK88902.1]; ACUUMA_08775 [YAK90447.1]
GH2 (2): ACUUMA_00360 [YAK90887.1]; ACUUMA_15125 [YAK87765.1]
GH3 (7): ACUUMA_08810 (fragment) [YAK90454.1]; ACUUMA_05240 [YAK89785.1]; ACUUMA_03090 [YAK89387.1]; ACUUMA_02625 [YAK89300.1]; ACUUMA_09660 [YAK90605.1]; ACUUMA_13720 [YAK87498.1]; ACUUMA_15500 [YAK87837.1]
GH4 (1): ACUUMA_14410 [YAK87628.1]
GH13 (6): ACUUMA_15015 [YAK87745.1]; ACUUMA_20155 (TreS) [YAK88718.1]; ACUUMA_14445 (TreY) [YAK87635.1]; ACUUMA_04120 [YAK89571.1]; ACUUMA_04080 (TreS) [YAK89566.1]; ACUUMA_04075 [YAK90753.1]
GH15 (2): ACUUMA_18540 [YAK88414.1]; ACUUMA_19650 [YAK88618.1]
GH16+CBM13 (1): ACUUMA_03605 [YAK89482.1]
GH18+CBM5+CBM5 (1): ACUUMA_15925 [YAK87921.1]
GH20 (1): ACUUMA_04190 [YAK89585.1]
GH25 (1): ACUUMA_13315 [YAK87424.1]
GH26 (4): ACUUMA_03590 [YAK89479.1]; ACUUMA_15800 [YAK87896.1]; ACUUMA_00550 (OpgC) [YAK88914.1]; ACUUMA_09240 (fragment) [YAK90534.1]
GH28 (1): ACUUMA_18975 [YAK88492.1]
GH30+CBMnc (1): ACUUMA_17660 [YAK88246.1]
GH32 (5): ACUUMA_09850 [YAK90793.1]; ACUUMA_09845 [YAK90640.1]; ACUUMA_06390 [YAK90001.1]; ACUUMA_15530 [YAK87843.1]; ACUUMA_04275 [YAK89600.1]
GH32+GH32+CBM38 (1): ACUUMA_02450 [YAK90735.1]
GH33 (2): ACUUMA_03035 [YAK89377.1]; ACUUMA_17500 [YAK88216.1]
GH35 (3): ACUUMA_17710 [YAK88256.1]; ACUUMA_08945 [YAK90480.1]; ACUUMA_14105 [YAK87572.1]
GH36 (1): ACUUMA_16655 [YAK88055.1]
GH38 (1): ACUUMA_04650 [YAK89672.1]
GH42 (3): ACUUMA_08920 [YAK90475.1]; ACUUMA_16390 [YAK88006.1]; ACUUMA_05195 [YAK89777.1]
GH43 (1): ACUUMA_08925 [YAK90476.1]
GH43+CBM91 (1): ACUUMA_08770 [YAK90446.1]
GH51 (2): ACUUMA_01095 (ArfA) [YAK89010.1]; ACUUMA_03230 (ArfA) [YAK89411.1]
GH65 (1): ACUUMA_01575 [YAK89103.1]
GH68 (1): ACUUMA_06395 [YAK90002.1]
GH76 (1): ACUUMA_03490 [YAK89460.1]
GH78 (2): ACUUMA_08780 [YAK90448.1]; ACUUMA_08820 [YAK90456.1]
GH84 (1): ACUUMA_00060 [YAK88823.1]
GH136+CBM5+CBM5 (1): ACUUMA_08835 [YAK90459.1]
GH154 (1): ACUUMA_17670 [YAK88248.1]
GH176 (2): ACUUMA_02380 [YAK89254.1]; ACUUMA_09915 [YAK90652.1]
GH184 (1): ACUUMA_13950 [YAK87543.1]
GT1 (1): ACUUMA_00945 [YAK90722.1]
GT2 (14): ACUUMA_10960 [YAK87000.1]; ACUUMA_03600 [YAK89481.1]; ACUUMA_13340 [YAK87429.1]; ACUUMA_13000 [YAK87367.1]; ACUUMA_17360 [YAK88189.1]; ACUUMA_16040 [YAK87941.1]; ACUUMA_15920 [YAK87920.1]; ACUUMA_16105 [YAK87954.1]; ACUUMA_00070 [YAK88825.1]; ACUUMA_04740 [YAK89689.1]; ACUUMA_13365 [YAK87434.1]; ACUUMA_02980 [YAK89366.1]; ACUUMA_17035 [YAK88128.1]; ACUUMA_20130 [YAK88713.1]
GT4 (13): ACUUMA_15690 [YAK87875.1]; ACUUMA_15700 [YAK87877.1]; ACUUMA_03660 [YAK89491.1]; ACUUMA_05420 [YAK89819.1]; ACUUMA_06855 [YAK90089.1]; ACUUMA_00685 [YAK88941.1]; ACUUMA_10805 [YAK86970.1]; ACUUMA_16025 [YAK87938.1]; ACUUMA_10715 (GlgA) [YAK86953.1]; ACUUMA_03240 [YAK89413.1]; ACUUMA_16035 [YAK87940.1]; ACUUMA_14420 (MshA) [YAK87630.1]; ACUUMA_11305 [YAK87067.1]
GT9 (2): ACUUMA_00665 [YAK88937.1]; ACUUMA_00675 [YAK88939.1]
GT20 (1): ACUUMA_04205 [YAK89588.1]
GT26 (1): ACUUMA_13005 [YAK87368.1]
GT26+GT2 (1): ACUUMA_10835 [YAK86976.1]
GT28 (1): ACUUMA_07935 (MurG) [YAK90292.1]
GT35 (1): ACUUMA_04070 (GlgP) [YAK89565.1]
GT39 (1): ACUUMA_06165 [YAK89959.1]
GT51 (2): ACUUMA_16900 [YAK88102.1]; ACUUMA_16690 [YAK88062.1]
GT119 (2): ACUUMA_00150 [YAK88841.1]; ACUUMA_07930 (FtsW) [YAK90291.1]
GTnc (4): ACUUMA_06080 [YAK89942.1]; ACUUMA_00680 [YAK88940.1]; ACUUMA_16945 [YAK88110.1]; ACUUMA_10800 [YAK86969.1]
PL4 (1): ACUUMA_08915 [YAK90474.1]
PL11 (1): ACUUMA_08885 [YAK90469.1]
PL33 (1): ACUUMA_17680 [YAK88250.1]
CE4 (1): ACUUMA_19575 [YAK88605.1]
CE7 (1): ACUUMA_16355 [YAK88000.1]
CE9 (1): ACUUMA_12920 [YAK87352.1]
CE12+PL11 (1): ACUUMA_20270 [YAK88741.1]
CE14 (2): ACUUMA_05960 (McA) [YAK89918.1]; ACUUMA_13600 [YAK87476.1]
CBM48+GH13 (4): ACUUMA_04085 [YAK89567.1]; ACUUMA_14440 (TreZ) [YAK87634.1]; ACUUMA_04050 (GlgX) [YAK89561.1]; ACUUMA_14450 (GlgX) [YAK87636.1]
CBM50 (4): ACUUMA_07385 [YAK90189.1]; ACUUMA_15060 [YAK87752.1]; ACUUMA_13435 [YAK87447.1]; ACUUMA_15970 [YAK87930.1]
CBM50+CBM50+CBM50+GH23 (1): ACUUMA_07855 [YAK90276.1]